Glycine cleavage in Rhodobacter capsulatus SB 1003

Genome GCF_000021865.1 (Alphaproteobacteria); 5 of 5 orthologous groups present.

- GcvP1, Glycine cleavage system protein P (pyridoxal-binding), N-terminal domain (COG0403; EC 1.4.4.2): RCAP_RS05715 (WP_013066881.1, 944 aa)
- GcvP2, Glycine cleavage system protein P (pyridoxal-binding), C-terminal domain (COG1003; EC 1.4.4.2): RCAP_RS05715 (WP_013066881.1, 944 aa)
- GcvT, Glycine cleavage system protein T (aminomethyltransferase) (COG0404; EC 2.1.2.10): RCAP_RS02660 (WP_013066270.1, 832 aa), RCAP_RS05705 (WP_013066879.1, 369 aa), RCAP_RS11435 (WP_013068023.1, 984 aa), RCAP_RS14280 (WP_013068588.1, 831 aa)
- GcvH, Glycine cleavage system protein H (lipoate-binding) (COG0509): RCAP_RS05710 (WP_031321040.1, 118 aa)
- Lpd, Dihydrolipoyl dehydrogenase (COG1249; EC 1.8.1.4): RCAP_RS03645 (WP_013066470.1, 462 aa), RCAP_RS07710 (WP_013067280.1, 464 aa), RCAP_RS11850 (WP_013068107.1, 450 aa)
